Organism: Gadus morhua. Proteins placed by automatic annotation (unreviewed entries).

Sub-pathway: phosphatidylglycerol from CDP-diacylglycerol
Step 1 of 2: CDP-diacylglycerol--glycerol-3-phosphate 1-phosphatidyltransferase (EC 2.7.8.5). Genes: pgs1 (A0A8C5CUG7)
  a CDP-1,2-diacyl-sn-glycerol + sn-glycerol 3-phosphate = a 1,2-diacyl-sn-glycero-3-phospho-(1'-sn-glycero-3'-phosphate) + CMP + H(+) [RHEA:12593]

Pathway: phosphatidylglycerol biosynthesis (phospholipid metabolism) in Gadus morhua.
